Organism: Quercus lobata
Source: MapMan bin assignment (PLAZA 5.0)

Genes assigned to this bin (3):
- NTL (NTF2-like protein)
- LOC115976421 (nuclear transport factor 2B-like)
- NTF2A (nuclear transport factor 2A)

MapMan bin: Protein translocation > nucleus > nucleocytoplasmic transport > RanGDP-specific nuclear import factor (NTF2)
Identifier: 23.5.1.6
Parent bin: Protein translocation > nucleus > nucleocytoplasmic transport
